GMP biosynthesis in Trichinella nativa

Class: Purine metabolism. Proteins placed by automatic annotation (unreviewed entries).

Other members. Genes: Gmps (T02_13632, A0A0V1L7J8)
